Organism: Lonicera japonica
Source: MapMan bin assignment (PLAZA 5.0)

Genes assigned to this bin (19):
Lj1A49T58, Lj1A49T59, Lj1P274T22, Lj1P459T0, Lj2P716T7, Lj3A732G71, Lj3A732G72, Lj3P732T41, Lj5P241T33, Lj6A605T81, Lj6C602T7, Lj6C602T8, Lj6C605T5, Lj7A640T28, Lj9A320T31, Lj9P619T29, Lju1163C0T14, Lju124C23T8, Lju7163C0T1

MapMan bin: Cell wall organisation > cell wall proteins > hydroxyproline-rich glycoprotein activities > arabinogalactan-protein activities > Xylogen-type arabinogalactan protein (XYP/XYLP)
Identifier: 21.4.1.1.4
Parent bin: Cell wall organisation > cell wall proteins > hydroxyproline-rich glycoprotein activities > arabinogalactan-protein activities
